Inositol phosphate metabolism - Spirosoma foliorum
KEGG pathway sfol00562
Organism: Spirosoma foliorum (Prokaryotes > Bacteria > Bacteroidota > Spirosoma)
Derived from the reference map by orthology, which does not show that the pathway is active here.
Class: Metabolism > Carbohydrate metabolism

Reactions:
1D-myo-Inositol 3-phosphate => myo-Inositol. 1D-myo-Inositol 3-phosphate + H2O <=> myo-Inositol + Orthophosphate (R01187, EC 3.1.3.25). Catalysed by myo-inositol-1(or 4)-monophosphatase: H3H32_11675.
1-Phosphatidyl-D-myo-inositol => Inositol 1-phosphate. 1-Phosphatidyl-D-myo-inositol + H2O <=> Inositol 1-phosphate + 1,2-Diacyl-sn-glycerol (R03332, EC 3.1.4.3). Catalysed by phospholipase C: H3H32_17035.
Inositol 1-phosphate => myo-Inositol. Inositol 1-phosphate + H2O <=> myo-Inositol + Orthophosphate (R01185, EC 3.1.3.25). Catalysed by myo-inositol-1(or 4)-monophosphatase: H3H32_11675.
1D-myo-Inositol 3-phosphate => 1-Phosphatidyl-1D-myo-inositol 3-phosphate. 1D-myo-Inositol 3-phosphate + CDP-diacylglycerol <=> 1-Phosphatidyl-1D-myo-inositol 3-phosphate + CMP (R13328, EC 2.7.8.-). Catalysed by phosphatidylinositol phosphate synthase: H3H32_31785.
myo-Inositol 4-phosphate => myo-Inositol. myo-Inositol 4-phosphate + H2O <=> myo-Inositol + Orthophosphate (R01186, EC 3.1.3.25). Catalysed by myo-inositol-1(or 4)-monophosphatase: H3H32_11675.
Phytic acid => D-myo-Inositol 1,2,4,5,6-pentakisphosphate. Phytic acid + H2O <=> D-myo-Inositol 1,2,4,5,6-pentakisphosphate + Orthophosphate (R03371, EC 3.1.3.8). Catalysed by 3-phytase: H3H32_26175.
